Propanoyl-CoA degradation in Crocodylus porosus

Class: Metabolic intermediate metabolism. Proteins placed by automatic annotation (unreviewed entries).

Sub-pathway: succinyl-CoA from propanoyl-CoA
Step 1 of 3: propionyl-CoA carboxylase (EC 6.4.1.3). Genes: PCCA (A0A7M4FIB3)
  propanoyl-CoA + hydrogencarbonate + ATP = (S)-methylmalonyl-CoA + ADP + phosphate + H(+) [RHEA:23720]
  butanoyl-CoA + hydrogencarbonate + ATP = (2S)-ethylmalonyl-CoA + ADP + phosphate + H(+) [RHEA:59520]

Not placed at a step:
Other members. Genes: PCCA (A0A7M4FNX3)
